EMBL GEMs Nevskia soli DSM 19509: Glycerophospholipid metabolism (part 2 of 2)
Organism: Nevskia soli DSM 19509
188 reactions and 28 genes.
The model file names no subsystems; reactions are grouped by the subsystem or pathway that their identifiers have in BiGG, VMH, KEGG or MetaCyc, so a group may be only a fragment of its pathway.

99. 2-acyl-glycerophospho-glycerol acyltransferase (n-C18:1)
   2-Acyl-sn-glycero-3-phosphoglycerol (n-C18:1) + ATP + Octadecenoate (n-C18:1) => AMP + Phosphatidylglycerol (dioctadec-11-enoyl, n-C18:1) + Diphosphate  (cytosol)
   Genes: WP_029919042.1

100. Glycerophosphodiester phosphodiesterase (Glycerophosphoglycerol), EC 3.1.4.46
   Glycerophosphoglycerol + H2O => Glycerol + Glycerol 3-phosphate + H+  (cytosol)
   Genes: WP_029921311.1 or WP_029921796.1

101. Glycerol-3-phosphate acyltransferase (C12:0), EC 2.3.1.15
   Dodecanoyl-ACP (n-C12:0ACP) + Glycerol 3-phosphate => 1-dodecanoyl-sn-glycerol 3-phosphate + Acyl carrier protein  (cytosol)
   Genes: WP_051749233.1

102. Glycerol-3-phosphate acyltransferase (C16:0), EC 2.3.1.15
   Glycerol 3-phosphate + Palmitoyl-ACP (n-C16:0ACP) => 1-hexadecanoyl-sn-glycerol 3-phosphate + Acyl carrier protein  (cytosol)
   Genes: WP_051749233.1

103. Glycerol-3-phosphate acyltransferase (C16:1), EC 2.3.1.15
   Glycerol 3-phosphate + Cis-hexadec-9-enoyl-[acyl-carrier protein] (n-C16:1) => 1-hexadec-9-enoyl-sn-glycerol 3-phosphate + Acyl carrier protein  (cytosol)
   Genes: WP_051749233.1

104. Glycerol-3-phosphate acyltransferase (C18:0), EC 2.3.1.15
   Glycerol 3-phosphate + Octadecanoyl-ACP (n-C18:0ACP) => 1-octadecanoyl-sn-glycerol 3-phosphate + Acyl carrier protein  (cytosol)
   Genes: WP_051749233.1

105. Glycerol-3-phosphate acyltransferase (C18:1), EC 2.3.1.15
   Glycerol 3-phosphate + Cis-octadec-11-enoyl-[acyl-carrier protein] (n-C18:1) => 1-octadec-11-enoyl-sn-glycerol 3-phosphate + Acyl carrier protein  (cytosol)
   Genes: WP_051749233.1

106. Glycerol-3-phosphate dehydrogenase (NAD), EC 1.1.1.94
   Glycerol 3-phosphate + NAD+ <=> Dihydroxyacetone phosphate + H+ + NADH  (cytosol)
   Genes: WP_029922968.1

107. Glycerol-3-phosphate dehydrogenase (NADP), EC 1.1.1.94
   Dihydroxyacetone phosphate + H+ + NADPH => Glycerol 3-phosphate + NADP+  (cytosol)
   Genes: WP_029922564.1

108. Glycerol 3 phosphate dehydrogenase  menaquinone 7
   Glycerol 3-phosphate + Menaquinone 7 => Dihydroxyacetone phosphate + Menaquinol 7  (cytosol)
   Genes: WP_029920162.1

109. Lysophospholipase L2 (2-acylglycerophosphoethanolamine, n-C16:0), EC 3.1.1.5
   2-Acyl-sn-glycero-3-phosphoethanolamine (n-C16:0) + H2O => Sn-Glycero-3-phosphoethanolamine + H+ + Hexadecanoate (n-C16:0)  (cytosol)
   Genes: WP_029919748.1

110. Glycerophosphodiester phosphodiesterase (Glycerophosphoethanolamine), EC 3.1.4.46
   Sn-Glycero-3-phosphoethanolamine + H2O => Ethanolamine + Glycerol 3-phosphate + H+  (cytosol)
   Genes: WP_029921311.1 or WP_029921796.1

111. Lysophospholipase L2 (2-acylglycerophosphoethanolamine, n-C18:0), EC 3.1.1.5
   2-Acyl-sn-glycero-3-phosphoethanolamine (n-C18:0) + H2O => Sn-Glycero-3-phosphoethanolamine + H+ + Octadecanoate (n-C18:0)  (cytosol)
   Genes: WP_029919748.1

112. Phosphatidylglycerol phosphate phosphatase (periplasm, n-C14:0), EC 3.1.3.27
   H2O + Phosphatidylglycerophosphate (didodecanoyl, n-C12:0) => Phosphatidylglycerol (didodecanoyl, n-C12:0) + Phosphate  (periplasm)
   Genes: WP_036517763.1

113. Cardiolipin synthase (periplasmic, n-C12:0)
   2 Phosphatidylglycerol (didodecanoyl, n-C12:0) <=> Cardiolipin (tetradodecanoyl, n-C12:0) + Glycerol  (periplasm)
   Genes: WP_029919787.1 or WP_029920708.1 or WP_051748059.1

114. Cardiolipin hydrolase (periplasm, n-C12:0)
   Cardiolipin (tetradodecanoyl, n-C12:0) + H2O => H+ + 1,2-didodecanoyl-sn-glycerol 3-phosphate + Phosphatidylglycerol (didodecanoyl, n-C12:0)  (periplasm)

115. Phospholipase A2 (phosphatidate, n-C12:0) (periplasm), EC 3.1.1.4
   H2O + 1,2-didodecanoyl-sn-glycerol 3-phosphate => 1-dodecanoyl-sn-glycerol 3-phosphate + Dodecanoate (n-C12:0) + H+  (periplasm)
   Genes: WP_084183035.1

116. Lysophospholipase L1 (2-acylglycerophosphotidate, n-C12:0) (periplasm), EC 3.1.1.5
   1-dodecanoyl-sn-glycerol 3-phosphate + H2O => Dodecanoate (n-C12:0) + Glycerol 3-phosphate + H+  (periplasm)
   Genes: WP_029919873.1

117. Phospholipase A1 (phosphatidylglycerol, n-C12:0) (periplasm)
   H2O + Phosphatidylglycerol (didodecanoyl, n-C12:0) => 2-Acyl-sn-glycero-3-phosphoglycerol (n-C12:0) + Dodecanoate (n-C12:0) + H+  (periplasm)
   Genes: WP_084183035.1

118. Phospholipase A2 (phosphatidylglycerol, n-C12:0) (periplasm)
   H2O + Phosphatidylglycerol (didodecanoyl, n-C12:0) => 1-Acyl-sn-glycero-3-phosphoglycerol (n-C12:0) + Dodecanoate (n-C12:0) + H+  (periplasm)
   Genes: WP_084183035.1

119. Lysophospholipase L1 (2-acylglycerophosphoglycerol, n-C12:0) (periplasm)
   1-Acyl-sn-glycero-3-phosphoglycerol (n-C12:0) + H2O => Dodecanoate (n-C12:0) + Glycerophosphoglycerol + H+  (periplasm)
   Genes: WP_029919873.1

120. Cardiolipin synthase (periplasmic, n-C14:0)
   2 Phosphatidylglycerol (ditetradecanoyl, n-C14:0) <=> Cardiolipin (tetratetradecanoyl, n-C14:0) + Glycerol  (periplasm)
   Genes: WP_029919787.1 or WP_029920708.1 or WP_051748059.1

121. Cardiolipin hydrolase (periplasm, n-C14:0)
   Cardiolipin (tetratetradecanoyl, n-C14:0) + H2O => H+ + 1,2-ditetradecanoyl-sn-glycerol 3-phosphate + Phosphatidylglycerol (ditetradecanoyl, n-C14:0)  (periplasm)

122. Phospholipase A2 (phosphatidate, n-C14:0) (periplasm), EC 3.1.1.4
   H2O + 1,2-ditetradecanoyl-sn-glycerol 3-phosphate => 1-tetradecanoyl-sn-glycerol 3-phosphate + H+ + Tetradecanoate (n-C14:0)  (periplasm)
   Genes: WP_084183035.1

123. Lysophospholipase L1 (2-acylglycerophosphotidate, n-C14:0) (periplasm), EC 3.1.1.5
   1-tetradecanoyl-sn-glycerol 3-phosphate + H2O => Glycerol 3-phosphate + H+ + Tetradecanoate (n-C14:0)  (periplasm)
   Genes: WP_029919873.1

124. Phospholipase A1 (phosphatidylglycerol, n-C14:0) (periplasm)
   H2O + Phosphatidylglycerol (ditetradecanoyl, n-C14:0) => 2-Acyl-sn-glycero-3-phosphoglycerol (n-C14:0) + H+ + Tetradecanoate (n-C14:0)  (periplasm)
   Genes: WP_084183035.1

125. Phospholipase A2 (phosphatidylglycerol, n-C14:0) (periplasm)
   H2O + Phosphatidylglycerol (ditetradecanoyl, n-C14:0) => 1-Acyl-sn-glycero-3-phosphoglycerol (n-C14:0) + H+ + Tetradecanoate (n-C14:0)  (periplasm)
   Genes: WP_084183035.1

126. Lysophospholipase L1 (2-acylglycerophosphoglycerol, n-C14:0) (periplasm)
   1-Acyl-sn-glycero-3-phosphoglycerol (n-C14:0) + H2O => Glycerophosphoglycerol + H+ + Tetradecanoate (n-C14:0)  (periplasm)
   Genes: WP_029919873.1

127. Cardiolipin synthase (periplasmic, n-C14:1)
   2 Phosphatidylglycerol (ditetradec-7-enoyl, n-C14:1) <=> Cardiolipin (tetratetradec-7-enoyl, n-C14:1) + Glycerol  (periplasm)
   Genes: WP_029919787.1 or WP_029920708.1 or WP_051748059.1

128. Cardiolipin hydrolase (periplasm, n-C14:1)
   Cardiolipin (tetratetradec-7-enoyl, n-C14:1) + H2O => H+ + 1,2-ditetradec-7-enoyl-sn-glycerol 3-phosphate + Phosphatidylglycerol (ditetradec-7-enoyl, n-C14:1)  (periplasm)

129. Phospholipase A2 (phosphatidate, n-C14:1) (periplasm), EC 3.1.1.4
   H2O + 1,2-ditetradec-7-enoyl-sn-glycerol 3-phosphate => 1-tetradec-7-enoyl-sn-glycerol 3-phosphate + H+ + Tetradecenoate (n-C14:1)  (periplasm)
   Genes: WP_084183035.1

130. Lysophospholipase L1 (2-acylglycerophosphotidate, n-C14:1) (periplasm), EC 3.1.1.5
   1-tetradec-7-enoyl-sn-glycerol 3-phosphate + H2O => Glycerol 3-phosphate + H+ + Tetradecenoate (n-C14:1)  (periplasm)
   Genes: WP_029919873.1

131. Phospholipase A1 (phosphatidylglycerol, n-C14:1) (periplasm)
   H2O + Phosphatidylglycerol (ditetradec-7-enoyl, n-C14:1) => 2-Acyl-sn-glycero-3-phosphoglycerol (n-C14:1) + H+ + Tetradecenoate (n-C14:1)  (periplasm)
   Genes: WP_084183035.1

132. Phospholipase A2 (phosphatidylglycerol, n-C14:1) (periplasm)
   H2O + Phosphatidylglycerol (ditetradec-7-enoyl, n-C14:1) => 1-Acyl-sn-glycero-3-phosphoglycerol (n-C14:1) + H+ + Tetradecenoate (n-C14:1)  (periplasm)
   Genes: WP_084183035.1

133. Lysophospholipase L1 (2-acylglycerophosphoglycerol, n-C14:1) (periplasm)
   1-Acyl-sn-glycero-3-phosphoglycerol (n-C14:1) + H2O => Glycerophosphoglycerol + H+ + Tetradecenoate (n-C14:1)  (periplasm)
   Genes: WP_029919873.1

134. Cardiolipin synthase (periplasmic, n-C16:0)
   2 Phosphatidylglycerol (dihexadecanoyl, n-C16:0) <=> Cardiolipin (tetrahexadecanoyl, n-C16:0) + Glycerol  (periplasm)
   Genes: WP_029919787.1 or WP_029920708.1 or WP_051748059.1

135. Cardiolipin hydrolase (periplasm, n-C16:0)
   Cardiolipin (tetrahexadecanoyl, n-C16:0) + H2O => H+ + 1,2-dihexadecanoyl-sn-glycerol 3-phosphate + Phosphatidylglycerol (dihexadecanoyl, n-C16:0)  (periplasm)

136. Phospholipase A2 (phosphatidate, n-C16:0) (periplasm), EC 3.1.1.4
   H2O + 1,2-dihexadecanoyl-sn-glycerol 3-phosphate => 1-hexadecanoyl-sn-glycerol 3-phosphate + H+ + Hexadecanoate (n-C16:0)  (periplasm)
   Genes: WP_084183035.1

137. Lysophospholipase L1 (2-acylglycerophosphotidate, n-C16:0) (periplasm), EC 3.1.1.5
   1-hexadecanoyl-sn-glycerol 3-phosphate + H2O => Glycerol 3-phosphate + H+ + Hexadecanoate (n-C16:0)  (periplasm)
   Genes: WP_029919873.1

138. Phospholipase A1 (phosphatidylglycerol, n-C16:0) (periplasm)
   H2O + Phosphatidylglycerol (dihexadecanoyl, n-C16:0) => 2-Acyl-sn-glycero-3-phosphoglycerol (n-C16:0) + H+ + Hexadecanoate (n-C16:0)  (periplasm)
   Genes: WP_084183035.1

139. Phospholipase A2 (phosphatidylglycerol, n-C16:0) (periplasm)
   H2O + Phosphatidylglycerol (dihexadecanoyl, n-C16:0) => 1-Acyl-sn-glycero-3-phosphoglycerol (n-C16:0) + H+ + Hexadecanoate (n-C16:0)  (periplasm)
   Genes: WP_084183035.1

140. Lysophospholipase L1 (2-acylglycerophosphoglycerol, n-C16:0) (periplasm)
   1-Acyl-sn-glycero-3-phosphoglycerol (n-C16:0) + H2O => Glycerophosphoglycerol + H+ + Hexadecanoate (n-C16:0)  (periplasm)
   Genes: WP_029919873.1

141. Cardiolipin synthase (periplasmic, n-C16:1)
   2 Phosphatidylglycerol (dihexadec-9-enoyl, n-C16:1) <=> Cardiolipin (tetrahexadec-9-enoyl, n-C16:1) + Glycerol  (periplasm)
   Genes: WP_029919787.1 or WP_029920708.1 or WP_051748059.1

142. Cardiolipin hydrolase (periplasm, n-C16:1)
   Cardiolipin (tetrahexadec-9-enoyl, n-C16:1) + H2O => H+ + 1,2-dihexadec-9-enoyl-sn-glycerol 3-phosphate + Phosphatidylglycerol (dihexadec-9-enoyl, n-C16:1)  (periplasm)

143. Phospholipase A2 (phosphatidate, n-C16:1) (periplasm)
   H2O + 1,2-dihexadec-9-enoyl-sn-glycerol 3-phosphate => 1-hexadec-9-enoyl-sn-glycerol 3-phosphate + H+ + Hexadecenoate (n-C16:1)  (periplasm)
   Genes: WP_084183035.1

144. Lysophospholipase L1 (2-acylglycerophosphotidate, n-C16:1) (periplasm)
   1-hexadec-9-enoyl-sn-glycerol 3-phosphate + H2O => Glycerol 3-phosphate + H+ + Hexadecenoate (n-C16:1)  (periplasm)
   Genes: WP_029919873.1

145. Phospholipase A1 (phosphatidylglycerol, n-C16:1) (periplasm)
   H2O + Phosphatidylglycerol (dihexadec-9-enoyl, n-C16:1) => 2-Acyl-sn-glycero-3-phosphoglycerol (n-C16:1) + H+ + Hexadecenoate (n-C16:1)  (periplasm)
   Genes: WP_084183035.1

146. Phospholipase A2 (phosphatidylglycerol, n-C16:1) (periplasm)
   H2O + Phosphatidylglycerol (dihexadec-9-enoyl, n-C16:1) => 1-Acyl-sn-glycero-3-phosphoglycerol (n-C16:1) + H+ + Hexadecenoate (n-C16:1)  (periplasm)
   Genes: WP_084183035.1

147. Lysophospholipase L1 (2-acylglycerophosphoglycerol, n-C16:1) (periplasm)
   1-Acyl-sn-glycero-3-phosphoglycerol (n-C16:1) + H2O => Glycerophosphoglycerol + H+ + Hexadecenoate (n-C16:1)  (periplasm)
   Genes: WP_029919873.1

148. Cardiolipin synthase (periplasmic, n-C18:0)
   2 Phosphatidylglycerol (dioctadecanoyl, n-C18:0) <=> Cardiolipin (tetraoctadecanoyl, n-C18:0) + Glycerol  (periplasm)
   Genes: WP_029919787.1 or WP_029920708.1 or WP_051748059.1

149. Cardiolipin hydrolase (periplasm, n-C18:0)
   Cardiolipin (tetraoctadecanoyl, n-C18:0) + H2O => H+ + 1,2-dioctadecanoyl-sn-glycerol 3-phosphate + Phosphatidylglycerol (dioctadecanoyl, n-C18:0)  (periplasm)

150. Phospholipase A2 (phosphatidate, n-C18:0) (periplasm), EC 3.1.1.4
   H2O + 1,2-dioctadecanoyl-sn-glycerol 3-phosphate => 1-octadecanoyl-sn-glycerol 3-phosphate + H+ + Octadecanoate (n-C18:0)  (periplasm)
   Genes: WP_084183035.1

151. Lysophospholipase L1 (2-acylglycerophosphotidate, n-C18:0) (periplasm), EC 3.1.1.5
   1-octadecanoyl-sn-glycerol 3-phosphate + H2O => Glycerol 3-phosphate + H+ + Octadecanoate (n-C18:0)  (periplasm)
   Genes: WP_029919873.1

152. Phospholipase A1 (phosphatidylglycerol, n-C18:0) (periplasm)
   H2O + Phosphatidylglycerol (dioctadecanoyl, n-C18:0) => 2-Acyl-sn-glycero-3-phosphoglycerol (n-C18:0) + H+ + Octadecanoate (n-C18:0)  (periplasm)
   Genes: WP_084183035.1

153. Phospholipase A2 (phosphatidylglycerol, n-C18:0) (periplasm)
   H2O + Phosphatidylglycerol (dioctadecanoyl, n-C18:0) => 1-Acyl-sn-glycero-3-phosphoglycerol (n-C18:0) + H+ + Octadecanoate (n-C18:0)  (periplasm)
   Genes: WP_084183035.1

154. Lysophospholipase L1 (2-acylglycerophosphoglycerol, n-C18:0) (periplasm)
   1-Acyl-sn-glycero-3-phosphoglycerol (n-C18:0) + H2O => Glycerophosphoglycerol + H+ + Octadecanoate (n-C18:0)  (periplasm)
   Genes: WP_029919873.1

155. Cardiolipin synthase (periplasmic, n-C18:1)
   2 Phosphatidylglycerol (dioctadec-11-enoyl, n-C18:1) <=> Cardiolipin (tetraoctadec-11-enoyl, n-C18:1) + Glycerol  (periplasm)
   Genes: WP_029919787.1 or WP_029920708.1 or WP_051748059.1

156. Cardiolipin hydrolase (periplasm, n-C18:1)
   Cardiolipin (tetraoctadec-11-enoyl, n-C18:1) + H2O => H+ + 1,2-dioctadec-11-enoyl-sn-glycerol 3-phosphate + Phosphatidylglycerol (dioctadec-11-enoyl, n-C18:1)  (periplasm)

157. Phospholipase A2 (phosphatidate, n-C18:1) (periplasm)
   H2O + 1,2-dioctadec-11-enoyl-sn-glycerol 3-phosphate => 1-octadec-11-enoyl-sn-glycerol 3-phosphate + H+ + Octadecenoate (n-C18:1)  (periplasm)
   Genes: WP_084183035.1

158. Lysophospholipase L1 (2-acylglycerophosphotidate, n-C18:1) (periplasm)
   1-octadec-11-enoyl-sn-glycerol 3-phosphate + H2O => Glycerol 3-phosphate + H+ + Octadecenoate (n-C18:1)  (periplasm)
   Genes: WP_029919873.1

159. Phospholipase A1 (phosphatidylglycerol, n-C18:1) (periplasm)
   H2O + Phosphatidylglycerol (dioctadec-11-enoyl, n-C18:1) => 2-Acyl-sn-glycero-3-phosphoglycerol (n-C18:1) + H+ + Octadecenoate (n-C18:1)  (periplasm)
   Genes: WP_084183035.1

160. Phospholipase A2 (phosphatidylglycerol, n-C18:1) (periplasm)
   H2O + Phosphatidylglycerol (dioctadec-11-enoyl, n-C18:1) => 1-Acyl-sn-glycero-3-phosphoglycerol (n-C18:1) + H+ + Octadecenoate (n-C18:1)  (periplasm)
   Genes: WP_084183035.1

161. Lysophospholipase L1 (2-acylglycerophosphoglycerol, n-C18:1) (periplasm)
   1-Acyl-sn-glycero-3-phosphoglycerol (n-C18:1) + H2O => Glycerophosphoglycerol + H+ + Octadecenoate (n-C18:1)  (periplasm)
   Genes: WP_029919873.1

162. Phosphatidylglycerol phosphate phosphatase (periplasm, n-C14:0)
   H2O + Phosphatidylglycerophosphate (ditetradecanoyl, n-C14:0) => Phosphatidylglycerol (ditetradecanoyl, n-C14:0) + Phosphate  (periplasm)
   Genes: WP_036517763.1

163. Phosphatidylglycerol phosphate phosphatase (periplasm, n-C14:1)
   H2O + Phosphatidylglycerophosphate (ditetradec-7-enoyl, n-C14:1) => Phosphatidylglycerol (ditetradec-7-enoyl, n-C14:1) + Phosphate  (periplasm)
   Genes: WP_036517763.1

164. Phosphatidylglycerol phosphate phosphatase (periplasm, n-C16:0), EC 3.1.3.27
   H2O + Phosphatidylglycerophosphate (dihexadecanoyl, n-C16:0) => Phosphatidylglycerol (dihexadecanoyl, n-C16:0) + Phosphate  (periplasm)
   Genes: WP_036517763.1

165. Phosphatidylglycerol phosphate phosphatase (periplasm, n-C16:1), EC 3.1.3.27
   H2O + Phosphatidylglycerophosphate (dihexadec-9-enoyl, n-C16:1) => Phosphatidylglycerol (dihexadec-9-enoyl, n-C16:1) + Phosphate  (periplasm)
   Genes: WP_036517763.1

166. Phosphatidylglycerol phosphate phosphatase (periplasm, n-C18:0), EC 3.1.3.27
   H2O + Phosphatidylglycerophosphate (dioctadecanoyl, n-C18:0) => Phosphatidylglycerol (dioctadecanoyl, n-C18:0) + Phosphate  (periplasm)
   Genes: WP_036517763.1

167. Phosphatidylglycerol phosphate phosphatase (periplasm, n-C18:1), EC 3.1.3.27
   H2O + Phosphatidylglycerophosphate (dioctadec-11-enoyl, n-C18:1) => Phosphatidylglycerol (dioctadec-11-enoyl, n-C18:1) + Phosphate  (periplasm)
   Genes: WP_036517763.1

168. Phospholipase A1 (phosphatidylethanolamine, n-C12:0) (periplasm)
   H2O + Phosphatidylethanolamine (didodecanoyl, n-C12:0) => 2-Acyl-sn-glycero-3-phosphoethanolamine (n-C12:0) + Dodecanoate (n-C12:0) + H+  (periplasm)
   Genes: WP_084183035.1

169. Phospholipase A1 (phosphatidylethanolamine, n-C14:0) (periplasm)
   H2O + Phosphatidylethanolamine (ditetradecanoyl, n-C14:0) => 2-Acyl-sn-glycero-3-phosphoethanolamine (n-C14:0) + H+ + Tetradecanoate (n-C14:0)  (periplasm)
   Genes: WP_084183035.1

170. Phospholipase A1 (phosphatidylethanolamine, n-C14:1) (periplasm)
   H2O + Phosphatidylethanolamine (ditetradec-7-enoyl, n-C14:1) => 2-Acyl-sn-glycero-3-phosphoethanolamine (n-C14:1) + H+ + Tetradecenoate (n-C14:1)  (periplasm)
   Genes: WP_084183035.1

171. Phospholipase A1 (phosphatidylethanolamine, n-C16:0) (periplasm), EC 3.1.1.32
   H2O + Phosphatidylethanolamine (dihexadecanoyl, n-C16:0) => 2-Acyl-sn-glycero-3-phosphoethanolamine (n-C16:0) + H+ + Hexadecanoate (n-C16:0)  (periplasm)
   Genes: WP_084183035.1

172. Phospholipase A1 (phosphatidylethanolamine, n-C16:1) (periplasm)
   H2O + Phosphatidylethanolamine (dihexadec-9enoyl, n-C16:1) => 2-Acyl-sn-glycero-3-phosphoethanolamine (n-C16:1) + H+ + Hexadecenoate (n-C16:1)  (periplasm)
   Genes: WP_084183035.1

173. Phospholipase A1 (phosphatidylethanolamine, n-C18:0) (periplasm), EC 3.1.1.32
   H2O + Phosphatidylethanolamine (dioctadecanoyl, n-C18:0) => 2-Acyl-sn-glycero-3-phosphoethanolamine (n-C18:0) + H+ + Octadecanoate (n-C18:0)  (periplasm)
   Genes: WP_084183035.1

174. Phospholipase A1 (phosphatidylethanolamine, n-C18:1) (periplasm)
   H2O + Phosphatidylethanolamine (dioctadec-11-enoyl, n-C18:1) => 2-Acyl-sn-glycero-3-phosphoethanolamine (n-C18:1) + H+ + Octadecenoate (n-C18:1)  (periplasm)
   Genes: WP_084183035.1

175. Phospholipase A2 (phosphatidylethanolamine, n-C12:0) (periplasm)
   H2O + Phosphatidylethanolamine (didodecanoyl, n-C12:0) => 1-Acyl-sn-glycero-3-phosphoethanolamine (n-C12:0) + Dodecanoate (n-C12:0) + H+  (periplasm)
   Genes: WP_084183035.1

176. Lysophospholipase L1 (2-acylglycerophosphoethanolamine, n-C12:0) (periplasm)
   1-Acyl-sn-glycero-3-phosphoethanolamine (n-C12:0) + H2O => Dodecanoate (n-C12:0) + Sn-Glycero-3-phosphoethanolamine + H+  (periplasm)
   Genes: WP_029919873.1

177. Phospholipase A2 (phosphatidylethanolamine, n-C14:0) (periplasm)
   H2O + Phosphatidylethanolamine (ditetradecanoyl, n-C14:0) => 1-Acyl-sn-glycero-3-phosphoethanolamine (n-C14:0) + H+ + Tetradecanoate (n-C14:0)  (periplasm)
   Genes: WP_084183035.1

178. Lysophospholipase L1 (2-acylglycerophosphoethanolamine, n-C14:0) (periplasm)
   1-Acyl-sn-glycero-3-phosphoethanolamine (n-C14:0) + H2O => Sn-Glycero-3-phosphoethanolamine + H+ + Tetradecanoate (n-C14:0)  (periplasm)
   Genes: WP_029919873.1

179. Phospholipase A2 (phosphatidylethanolamine, n-C14:1) (periplasm)
   H2O + Phosphatidylethanolamine (ditetradec-7-enoyl, n-C14:1) => 1-Acyl-sn-glycero-3-phosphoethanolamine (n-C14:1) + H+ + Tetradecenoate (n-C14:1)  (periplasm)
   Genes: WP_084183035.1

180. Lysophospholipase L1 (2-acylglycerophosphoethanolamine, n-C14:1) (periplasm)
   1-Acyl-sn-glycero-3-phosphoethanolamine (n-C14:1) + H2O => Sn-Glycero-3-phosphoethanolamine + H+ + Tetradecenoate (n-C14:1)  (periplasm)
   Genes: WP_029919873.1

181. Phospholipase A2 (phosphatidylethanolamine, n-C16:0) (periplasm)
   H2O + Phosphatidylethanolamine (dihexadecanoyl, n-C16:0) => 1-Acyl-sn-glycero-3-phosphoethanolamine (n-C16:0) + H+ + Hexadecanoate (n-C16:0)  (periplasm)
   Genes: WP_084183035.1

182. Lysophospholipase L1 (2-acylglycerophosphoethanolamine, n-C16:0) (periplasm)
   1-Acyl-sn-glycero-3-phosphoethanolamine (n-C16:0) + H2O => Sn-Glycero-3-phosphoethanolamine + H+ + Hexadecanoate (n-C16:0)  (periplasm)
   Genes: WP_029919873.1

183. Phospholipase A2 (phosphatidylethanolamine, n-C16:1) (periplasm)
   H2O + Phosphatidylethanolamine (dihexadec-9enoyl, n-C16:1) => 1-Acyl-sn-glycero-3-phosphoethanolamine (n-C16:1) + H+ + Hexadecenoate (n-C16:1)  (periplasm)
   Genes: WP_084183035.1

184. Lysophospholipase L1 (2-acylglycerophosphoethanolamine, n-C16:1) (periplasm)
   1-Acyl-sn-glycero-3-phosphoethanolamine (n-C16:1) + H2O => Sn-Glycero-3-phosphoethanolamine + H+ + Hexadecenoate (n-C16:1)  (periplasm)
   Genes: WP_029919873.1

185. Phospholipase A2 (phosphatidylethanolamine, n-C18:0) (periplasm)
   H2O + Phosphatidylethanolamine (dioctadecanoyl, n-C18:0) => 1-Acyl-sn-glycero-3-phosphoethanolamine (n-C18:0) + H+ + Octadecanoate (n-C18:0)  (periplasm)
   Genes: WP_084183035.1

186. Lysophospholipase L1 (2-acylglycerophosphoethanolamine, n-C18:0) (periplasm)
   1-Acyl-sn-glycero-3-phosphoethanolamine (n-C18:0) + H2O => Sn-Glycero-3-phosphoethanolamine + H+ + Octadecanoate (n-C18:0)  (periplasm)
   Genes: WP_029919873.1

187. Phospholipase A2 (phosphatidylethanolamine, n-C18:1) (periplasm)
   H2O + Phosphatidylethanolamine (dioctadec-11-enoyl, n-C18:1) => 1-Acyl-sn-glycero-3-phosphoethanolamine (n-C18:1) + H+ + Octadecenoate (n-C18:1)  (periplasm)
   Genes: WP_084183035.1

188. Lysophospholipase L1 (2-acylglycerophosphoethanolamine, n-C18:1) (periplasm)
   1-Acyl-sn-glycero-3-phosphoethanolamine (n-C18:1) + H2O => Sn-Glycero-3-phosphoethanolamine + H+ + Octadecenoate (n-C18:1)  (periplasm)
   Genes: WP_029919873.1